A KEGG organism pathway
Organism: Blastococcus montanus (Prokaryotes > Bacteria > Actinomycetota > Blastococcus)
Genes are placed on KEGG's reference pathway by orthology. The organism may not use every step.
Only part of this genome's gene assignments is listed here.

## Reactions
Palmitoyl-CoA => trans-Hexadec-2-enoyl-CoA. Palmitoyl-CoA + FAD <=> trans-Hexadec-2-enoyl-CoA + FADH2 (R01279, EC 1.3.8.7). Catalysed by acyl-CoA dehydrogenase: ABDB74_10165, ABDB74_14155.
Tetradecanoyl-CoA => trans-Tetradec-2-enoyl-CoA. Tetradecanoyl-CoA + FAD <=> trans-Tetradec-2-enoyl-CoA + FADH2 (R03990, EC 1.3.8.7). Catalysed by acyl-CoA dehydrogenase: ABDB74_10165, ABDB74_14155.
Lauroyl-CoA => 2-trans-Dodecenoyl-CoA. Lauroyl-CoA + FAD <=> 2-trans-Dodecenoyl-CoA + FADH2 (R03857, EC 1.3.8.7). Catalysed by acyl-CoA dehydrogenase: ABDB74_10165, ABDB74_14155.
Decanoyl-CoA => trans-Dec-2-enoyl-CoA. Decanoyl-CoA + FAD <=> trans-Dec-2-enoyl-CoA + FADH2 (R04754, EC 1.3.8.7). Catalysed by acyl-CoA dehydrogenase: ABDB74_10165, ABDB74_14155.
Octanoyl-CoA => trans-Oct-2-enoyl-CoA. Octanoyl-CoA + FAD <=> trans-Oct-2-enoyl-CoA + FADH2 (R03777, EC 1.3.8.7). Catalysed by acyl-CoA dehydrogenase: ABDB74_10165, ABDB74_14155.
Hexanoyl-CoA => trans-Hex-2-enoyl-CoA. Hexanoyl-CoA + FAD <=> trans-Hex-2-enoyl-CoA + FADH2 (R04751, EC 1.3.8.7). Catalysed by acyl-CoA dehydrogenase: ABDB74_10165, ABDB74_14155.
3-Oxohexanoyl-CoA <=> Butanoyl-CoA + Acetyl-CoA. Acetyl-CoA + Butanoyl-CoA <=> CoA + 3-Oxohexanoyl-CoA (R01177, EC 2.3.1.9). Catalysed by acetyl-CoA C-acetyltransferase: ABDB74_01290, ABDB74_05480.
Butanoyl-CoA => Crotonoyl-CoA. Butanoyl-CoA + FAD <=> FADH2 + Crotonoyl-CoA (R01175, EC 1.3.8.7). Catalysed by acyl-CoA dehydrogenase: ABDB74_10165, ABDB74_14155.
Acetoacetyl-CoA <=> Acetyl-CoA. 2 Acetyl-CoA <=> CoA + Acetoacetyl-CoA (R00238, EC 2.3.1.9). Catalysed by acetyl-CoA C-acetyltransferase: ABDB74_01290, ABDB74_05480.
Glutaryl-CoA => Crotonoyl-CoA. Glutaryl-CoA + FAD <=> FADH2 + Crotonoyl-CoA + CO2 (R02487, EC 1.3.8.6). Catalysed by glutaryl-CoA dehydrogenase: ABDB74_04935.
Aldehyde <=> Fatty acid. Aldehyde + NAD+ + H2O <=> Fatty acid + NADH + H+ (R00631, EC 1.2.1.3). Catalysed by aldehyde dehydrogenase (NAD+): ABDB74_17520.

This pathway is Fatty acid degradation - Blastococcus montanus.
KEGG pathway bmon00071
Class: Metabolism > Lipid metabolism

## Modules complete in this genome
beta-Oxidation (M00087)
